Protoheme biosynthesis in Teichococcus oryzae

Class: Porphyrin-containing compound metabolism. Proteins placed by automatic annotation (unreviewed entries).

Sub-pathway: protoheme from protoporphyrin-IX
Step 1 of 1: protoporphyrin ferrochelatase (EC 4.98.1.1); coproporphyrin ferrochelatase (EC 4.99.1.9). Genes: hemH (F0Q34_14585, A0A5B2TDG3), hemH (F0Q34_07520, A0A5B2THC0)
  heme b + 2 H(+) = protoporphyrin IX + Fe(2+) [RHEA:22584]
  Fe-coproporphyrin III + 2 H(+) = coproporphyrin III + Fe(2+) [RHEA:49572]
